A KEGG organism pathway
Organism: Chloracidobacterium thermophilum (Prokaryotes > Bacteria > Acidobacteriota > Chloracidobacterium)
Projected from a reference pathway through KEGG orthologs, so not all of it need apply to this organism.

Reaction sequence 1
1) L-Glutamate => L-Glutamyl-tRNA(Glu). tRNA(Glu) + L-Glutamate + ATP <=> L-Glutamyl-tRNA(Glu) + Diphosphate + AMP (R05578, EC 6.1.1.17). Catalysed by glutamyl-tRNA synthetase: Cabther_A0786.
2) L-Glutamyl-tRNA(Glu) => (S)-4-Amino-5-oxopentanoate. L-Glutamyl-tRNA(Glu) + NADPH + H+ <=> (S)-4-Amino-5-oxopentanoate + tRNA(Glu) + NADP+ (R04109, EC 1.2.1.70). Catalysed by glutamyl-tRNA reductase: Cabther_B0077, Cabther_A1499.
3) (S)-4-Amino-5-oxopentanoate => 5-Aminolevulinate. 5-Aminolevulinate <=> (S)-4-Amino-5-oxopentanoate (R02272, EC 5.4.3.8). Catalysed by glutamate-1-semialdehyde 2,1-aminomutase: Cabther_A0879.
4) 5-Aminolevulinate => Porphobilinogen. 2 5-Aminolevulinate <=> Porphobilinogen + 2 H2O (R00036, EC 4.2.1.24). Catalysed by porphobilinogen synthase: Cabther_A2158.
5) Porphobilinogen => Hydroxymethylbilane. 4 Porphobilinogen + H2O <=> Hydroxymethylbilane + 4 Ammonia (R00084, EC 2.5.1.61). Catalysed by hydroxymethylbilane synthase: Cabther_A0446.
6) Hydroxymethylbilane => Uroporphyrinogen III. Hydroxymethylbilane <=> Uroporphyrinogen III + H2O (R03165, EC 4.2.1.75). Catalysed by uroporphyrinogen-III synthase: Cabther_A1290.
7) Uroporphyrinogen III => Coproporphyrinogen III. Uroporphyrinogen III <=> Coproporphyrinogen III + 4 CO2 (R03197, EC 4.1.1.37). Catalysed by uroporphyrinogen decarboxylase: Cabther_A0420.
8) Coproporphyrinogen III => Protoporphyrinogen IX. Coproporphyrinogen III + Oxygen <=> Protoporphyrinogen IX + 2 CO2 + 2 H2O (R03220, EC 1.3.3.3). Catalysed by coproporphyrinogen III oxidase: Cabther_A0088. Alternatively: Coproporphyrinogen III + 2 S-Adenosyl-L-methionine <=> Protoporphyrinogen IX + 2 CO2 + 2 L-Methionine + 2 5'-Deoxyadenosine (R06895, EC 1.3.98.3). Catalysed by oxygen-independent coproporphyrinogen III oxidase: Cabther_B0142.
9) Protoporphyrinogen IX => Protoporphyrin. Protoporphyrinogen IX + 3 Oxygen <=> Protoporphyrin + 3 Hydrogen peroxide (R03222, EC 1.3.3.4). Catalysed by protoporphyrinogen/coproporphyrinogen III oxidase: Cabther_B0679.
10) Protoporphyrin => Heme. Protoporphyrin + Fe2+ <=> Heme + 2 H+ (R00310, EC 4.98.1.1). Catalysed by protoporphyrin/coproporphyrin ferrochelatase: Cabther_B0405.

Reaction sequence 2 (genes listed for only part of it)
1) Cob(II)yrinate a,c diamide => Adenosyl cobyrinate a,c diamide. 2 ATP + 2 Cob(II)yrinate a,c diamide + [Reduced NADPH---hemoprotein reductase] <=> 2 Triphosphate + 2 Adenosyl cobyrinate a,c diamide + [Oxidized NADPH---hemoprotein reductase] (R12184, EC 2.5.1.17). Catalysed by cob(I)alamin adenosyltransferase: Cabther_B0426, Cabther_B0283.
2) Adenosyl cobyrinate a,c diamide => Adenosyl cobyrinate hexaamide. Adenosyl cobyrinate a,c diamide + 4 L-Glutamine + 4 ATP + 4 H2O <=> Adenosyl cobyrinate hexaamide + 4 L-Glutamate + 4 Orthophosphate + 4 ADP (R05225, EC 6.3.5.10). Catalysed by adenosylcobyric acid synthase: Cabther_A0854.
3) Adenosyl cobyrinate hexaamide => Adenosyl cobinamide. ATP + Adenosyl cobyrinate hexaamide + (R)-1-Aminopropan-2-ol <=> ADP + Orthophosphate + Adenosyl cobinamide (R07302, EC 6.3.1.10). Catalysed by adenosylcobinamide-phosphate synthase: Cabther_A0847.
4) Adenosyl cobinamide => Adenosyl cobinamide phosphate. Adenosyl cobinamide + ATP <=> Adenosyl cobinamide phosphate + ADP (R05221, EC 2.7.1.156). Catalysed by adenosylcobinamide kinase / adenosylcobinamide-phosphate guanylyltransferase: Cabther_A1028. Alternatively: Adenosyl cobinamide + GTP <=> Adenosyl cobinamide phosphate + GDP (R06558, EC 2.7.1.156). Catalysed by adenosylcobinamide kinase / adenosylcobinamide-phosphate guanylyltransferase: Cabther_A1028.
Alternative to steps 3-4: Adenosyl cobyrinate hexaamide => Adenosyl cobinamide phosphate. Adenosyl cobyrinate hexaamide + D-1-Aminopropan-2-ol O-phosphate + ATP <=> Adenosyl cobinamide phosphate + ADP + Orthophosphate (R06529, EC 6.3.1.10). Catalysed by adenosylcobinamide-phosphate synthase: Cabther_A0847.
5) Adenosyl cobinamide phosphate => Adenosine-GDP-cobinamide. Adenosyl cobinamide phosphate + GTP <=> Adenosine-GDP-cobinamide + Diphosphate (R05222, EC 2.7.7.62). Catalysed by adenosylcobinamide kinase / adenosylcobinamide-phosphate guanylyltransferase: Cabther_A1028.
6) New starting compound: Dimethylbenzimidazole => N1-(5-Phospho-alpha-D-ribosyl)-5,6-dimethylbenzimidazole. Nicotinate D-ribonucleotide + Dimethylbenzimidazole <=> Nicotinate + N1-(5-Phospho-alpha-D-ribosyl)-5,6-dimethylbenzimidazole + H+ (R04148, EC 2.4.2.21). Catalysed by nicotinate-nucleotide--dimethylbenzimidazole phosphoribosyltransferase: Cabther_A0840.
7) N1-(5-Phospho-alpha-D-ribosyl)-5,6-dimethylbenzimidazole => alpha-Ribazole. Reaction R04594. No gene is listed for this step.
8) Adenosine-GDP-cobinamide + alpha-Ribazole => Cobamide coenzyme. Cobamide coenzyme + GMP <=> Adenosine-GDP-cobinamide + alpha-Ribazole (R05223, EC 2.7.8.26). Catalysed by adenosylcobinamide-GDP ribazoletransferase: Cabther_A0184.

Reaction sequence 3 (genes listed for only part of it)
1) L-Glutamyl-tRNA(Glu) => (S)-4-Amino-5-oxopentanoate. Reaction R04109 (Cabther_B0077, Cabther_A1499), as in step 2 of reaction sequence 1.
2) (S)-4-Amino-5-oxopentanoate => 5-Aminolevulinate. Reaction R02272 (Cabther_A0879), as in step 3 of reaction sequence 1.
3) 5-Aminolevulinate => Porphobilinogen. Reaction R00036 (Cabther_A2158), as in step 4 of reaction sequence 1.
4) Porphobilinogen => Hydroxymethylbilane. Reaction R00084 (Cabther_A0446), as in step 5 of reaction sequence 1.
5) Hydroxymethylbilane => Uroporphyrinogen III. Reaction R03165 (Cabther_A1290), as in step 6 of reaction sequence 1.
6) Uroporphyrinogen III => Coproporphyrinogen III. Reaction R03197 (Cabther_A0420), as in step 7 of reaction sequence 1.
7) Coproporphyrinogen III => Coproporphyrin III. Coproporphyrinogen III + 3 Oxygen <=> Coproporphyrin III + 3 Hydrogen peroxide (R04178, EC 1.3.3.15). Catalysed by protoporphyrinogen/coproporphyrinogen III oxidase: Cabther_B0679.
8) Coproporphyrin III => Fe-coproporphyrin III. Fe-coproporphyrin III + 2 H+ <=> Coproporphyrin III + Fe2+ (R11329, EC 4.99.1.9). Catalysed by protoporphyrin/coproporphyrin ferrochelatase: Cabther_B0405.
9) Fe-coproporphyrin III => Heme. Reaction R11522. No gene is listed for this step.

Further reactions
Cobyrinate => Cob(II)yrinate a,c diamide. Cobyrinate + 2 L-Glutamine + 2 ATP + 2 H2O <=> Cob(II)yrinate a,c diamide + 2 L-Glutamate + 2 ADP + 2 Orthophosphate (R05815, EC 6.3.5.11). Catalysed by cobyrinic acid a,c-diamide synthase: Cabther_B0286.
Hydrogenobyrinate => Hydrogenobyrinate a,c diamide. Hydrogenobyrinate + 2 L-Glutamine + 2 ATP + 2 H2O <=> Hydrogenobyrinate a,c diamide + 2 Orthophosphate + 2 L-Glutamate + 2 ADP (R05224, EC 6.3.5.9). Catalysed by cobyrinic acid a,c-diamide synthase: Cabther_B0286.
Hydrogenobyrinate a,c diamide => Cob(II)yrinate a,c diamide. Hydrogenobyrinate a,c diamide + Cobalt ion + ATP + H2O <=> Cob(II)yrinate a,c diamide + Orthophosphate + ADP + H+ (R05227, EC 6.6.1.2). Catalysed by cobaltochelatase CobN: Cabther_B0281.
Cob(I)yrinate a,c diamide => Adenosyl cobyrinate a,c diamide. Cob(I)yrinate a,c diamide + ATP <=> Adenosyl cobyrinate a,c diamide + Triphosphate (R05220, EC 2.5.1.17). Catalysed by cob(I)alamin adenosyltransferase: Cabther_B0426, Cabther_B0283.
Uroporphyrinogen I => Coproporphyrinogen I. Uroporphyrinogen I <=> Coproporphyrinogen I + 4 CO2 (R04972, EC 4.1.1.37). Catalysed by uroporphyrinogen decarboxylase: Cabther_A0420.
Protoporphyrin => Magnesium protoporphyrin. ATP + Protoporphyrin + Magnesium cation + H2O <=> ADP + Orthophosphate + Magnesium protoporphyrin + 2 H+ (R03877, EC 6.6.1.1). Catalysed by magnesium chelatase subunit H: Cabther_B0076; magnesium chelatase subunit D: Cabther_A0397; magnesium chelatase subunit I: Cabther_A0582, Cabther_A0765.
Magnesium protoporphyrin => Magnesium protoporphyrin monomethyl ester. S-Adenosyl-L-methionine + Magnesium protoporphyrin <=> S-Adenosyl-L-homocysteine + Magnesium protoporphyrin monomethyl ester (R04237, EC 2.1.1.11). Catalysed by magnesium-protoporphyrin O-methyltransferase: Cabther_A0890.
Magnesium protoporphyrin monomethyl ester => 13(1)-Hydroxy-magnesium-protoporphyrin IX 13-monomethyl ester. Magnesium protoporphyrin monomethyl ester + NADPH + H+ + Oxygen <=> 13(1)-Hydroxy-magnesium-protoporphyrin IX 13-monomethyl ester + NADP+ + H2O (R06265, EC 1.14.13.81). Catalysed by magnesium-protoporphyrin IX monomethyl ester (oxidative) cyclase: Cabther_A1379.
13(1)-Hydroxy-magnesium-protoporphyrin IX 13-monomethyl ester => 13(1)-Oxo-magnesium-protoporphyrin IX 13-monomethyl ester. 13(1)-Hydroxy-magnesium-protoporphyrin IX 13-monomethyl ester + NADPH + H+ + Oxygen <=> 13(1)-Oxo-magnesium-protoporphyrin IX 13-monomethyl ester + NADP+ + 2 H2O (R06266, EC 1.14.13.81). Catalysed by magnesium-protoporphyrin IX monomethyl ester (oxidative) cyclase: Cabther_A1379.
13(1)-Oxo-magnesium-protoporphyrin IX 13-monomethyl ester => Divinylprotochlorophyllide. 13(1)-Oxo-magnesium-protoporphyrin IX 13-monomethyl ester + NADPH + H+ + Oxygen <=> Divinylprotochlorophyllide + NADP+ + 2 H2O (R06267, EC 1.14.13.81). Catalysed by magnesium-protoporphyrin IX monomethyl ester (oxidative) cyclase: Cabther_A1379.
Chlorophyllide => Chlorophyll a. Chlorophyllide + Phytyl diphosphate <=> Chlorophyll a + Diphosphate (R06284, EC 2.5.1.62). Catalysed by chlorophyll/bacteriochlorophyll a synthase: Cabther_B0037, Cabther_A1763.
Chlorophyllide => 3-Vinylbacteriochlorophyllide a. Chlorophyllide + 2 Reduced ferredoxin + ATP + H2O + 2 H+ <=> 3-Vinylbacteriochlorophyllide a + 2 Oxidized ferredoxin + ADP + Orthophosphate (R09053, EC 1.3.7.15). Catalysed by 3,8-divinyl chlorophyllide a/chlorophyllide a reductase subunit X: Cabther_A0934; 3,8-divinyl chlorophyllide a/chlorophyllide a reductase subunit Y: Cabther_A1571; 3,8-divinyl chlorophyllide a/chlorophyllide a reductase subunit Z: Cabther_A1527.
3-Vinylbacteriochlorophyllide a => 3-Hydroxyethylbacteriochlorophyllide a. 3-Vinylbacteriochlorophyllide a + H2O <=> 3-Hydroxyethylbacteriochlorophyllide a (R09054, EC 4.2.1.165). Catalysed by 3-vinyl bacteriochlorophyllide hydratase: Cabther_B0080.
3-Hydroxyethylbacteriochlorophyllide a => Bacteriochlorophyllide a. 3-Hydroxyethylbacteriochlorophyllide a + NAD+ <=> Bacteriochlorophyllide a + NADH + H+ (R09055, EC 1.1.1.396). Catalysed by bacteriochlorophyllide a dehydrogenase: Cabther_A1526.
Bacteriochlorophyllide b => Geranylgeranyl bacteriochlorophyllide b. Bacteriochlorophyllide b + Geranylgeranyl diphosphate <=> Geranylgeranyl bacteriochlorophyllide b + Diphosphate (R11517, EC 2.5.1.133). Catalysed by chlorophyll/bacteriochlorophyll a synthase: Cabther_B0037, Cabther_A1763.
Geranylgeranyl bacteriochlorophyllide b => Bacteriochlorophyll b. Geranylgeranyl bacteriochlorophyllide b + 3 NADPH + 3 H+ <=> Bacteriochlorophyll b + 3 NADP+ (R11518, EC 1.3.1.111). Catalysed by geranylgeranyl diphosphate/geranylgeranyl-bacteriochlorophyllide a reductase: Cabther_A0150.
Bacteriochlorophyllide a => Geranylgeranyl bacteriochlorophyllide a. Geranylgeranyl diphosphate + Bacteriochlorophyllide a <=> Geranylgeranyl bacteriochlorophyllide a + Diphosphate (R11514, EC 2.5.1.133). Catalysed by chlorophyll/bacteriochlorophyll a synthase: Cabther_B0037, Cabther_A1763.
Geranylgeranyl bacteriochlorophyllide a => Bacteriochlorophyll a. Bacteriochlorophyll a + 3 NADP+ <=> Geranylgeranyl bacteriochlorophyllide a + 3 NADPH + 3 H+ (R11226, EC 1.3.1.111). Catalysed by geranylgeranyl diphosphate/geranylgeranyl-bacteriochlorophyllide a reductase: Cabther_A0150.
Chlorophyllide => 3-Hydroxyethylchlorophyllide a. Chlorophyllide + H2O <=> 3-Hydroxyethylchlorophyllide a (R09059, EC 4.2.1.165). Catalysed by 3-vinyl bacteriochlorophyllide hydratase: Cabther_B0080.
3-Hydroxyethylchlorophyllide a => 3-Hydroxyethylbacteriochlorophyllide a. 3-Hydroxyethylchlorophyllide a + 2 Reduced ferredoxin + ATP + H2O + 2 H+ <=> 3-Hydroxyethylbacteriochlorophyllide a + 2 Oxidized ferredoxin + ADP + Orthophosphate (R09060, EC 1.3.7.15). Catalysed by 3,8-divinyl chlorophyllide a/chlorophyllide a reductase subunit X: Cabther_A0934; 3,8-divinyl chlorophyllide a/chlorophyllide a reductase subunit Y: Cabther_A1571; 3,8-divinyl chlorophyllide a/chlorophyllide a reductase subunit Z: Cabther_A1527.
Chlorophyllide => 8-Ethyl-12-methyl-3-vinylbacteriochlorophyllide d. Chlorophyllide + H2O <=> 8-Ethyl-12-methyl-3-vinylbacteriochlorophyllide d + Methanol + CO2 (R09061, EC 3.1.1.100). Catalysed by chlorophyllide a hydrolase: Cabther_B0081.
Chlorophyllide b => Chlorophyll b. Chlorophyllide b + Phytyl diphosphate <=> Chlorophyll b + Diphosphate (R09067, EC 2.5.1.62). Catalysed by chlorophyll/bacteriochlorophyll a synthase: Cabther_B0037, Cabther_A1763.
Protochlorophyllide => Chlorophyllide. Chlorophyllide + Oxidized ferredoxin + 2 ADP + 2 Orthophosphate <=> Protochlorophyllide + Reduced ferredoxin + 2 ATP + 2 H2O (R06282, EC 1.3.7.7). Catalysed by light-independent protochlorophyllide reductase subunit L: Cabther_B0078; light-independent protochlorophyllide reductase subunit N: Cabther_A1045; light-independent protochlorophyllide reductase subunit B: Cabther_A1044.
Divinylprotochlorophyllide => Protochlorophyllide. Protochlorophyllide + 2 Oxidized ferredoxin <=> Divinylprotochlorophyllide + 2 Reduced ferredoxin + 2 H+ (R11519, EC 1.3.7.13). Catalysed by 3,8-divinyl protochlorophyllide a 8-vinyl-reductase (ferredoxin): Cabther_B0079.
13(1)-Oxo-magnesium-protoporphyrin IX 13-monomethyl ester => Divinylprotochlorophyllide. 13(1)-Oxo-magnesium-protoporphyrin IX 13-monomethyl ester + S-Adenosyl-L-methionine <=> Divinylprotochlorophyllide + 5'-Deoxyadenosine + L-Methionine (R06270, EC 1.21.98.3). Catalysed by anaerobic magnesium-protoporphyrin IX monomethyl ester cyclase: Cabther_B0143.
13(1)-Hydroxy-magnesium-protoporphyrin IX 13-monomethyl ester => 13(1)-Oxo-magnesium-protoporphyrin IX 13-monomethyl ester. 13(1)-Hydroxy-magnesium-protoporphyrin IX 13-monomethyl ester + S-Adenosyl-L-methionine <=> 13(1)-Oxo-magnesium-protoporphyrin IX 13-monomethyl ester + 5'-Deoxyadenosine + L-Methionine (R06269, EC 1.21.98.3). Catalysed by anaerobic magnesium-protoporphyrin IX monomethyl ester cyclase: Cabther_B0143.
Magnesium protoporphyrin monomethyl ester => 13(1)-Hydroxy-magnesium-protoporphyrin IX 13-monomethyl ester. Magnesium protoporphyrin monomethyl ester + S-Adenosyl-L-methionine + H2O <=> 13(1)-Hydroxy-magnesium-protoporphyrin IX 13-monomethyl ester + 5'-Deoxyadenosine + L-Methionine (R06268, EC 1.21.98.3). Catalysed by anaerobic magnesium-protoporphyrin IX monomethyl ester cyclase: Cabther_B0143.
Fe2+ => Fe3+. Oxygen + 4 Fe2+ + 4 H+ <=> 4 Fe3+ + 2 H2O (R00078, EC 1.16.3.1). Catalysed by bacterioferritin: Cabther_A0424.
Biliverdin => Bilirubin. Bilirubin + NAD+ <=> Biliverdin + NADH + H+ (R02391, EC 1.3.1.24). Catalysed by biliverdin reductase: Cabther_A1380.
Biliverdin => Bilirubin. Bilirubin + NADP+ <=> Biliverdin + NADPH + H+ (R02393, EC 1.3.1.24). Catalysed by biliverdin reductase: Cabther_A1380.
Heme => Heme O. Heme + H2O + trans,trans-Farnesyl diphosphate <=> Heme O + Diphosphate (R07411, EC 2.5.1.141). Catalysed by heme o synthase: Cabther_B0230.
Heme O => Heme A. Heme O + H2O + 2 Acceptor <=> Heme A + 2 Reduced acceptor (R07412, EC 1.17.99.9). Catalysed by heme a synthase: Cabther_B0645.
Cob(I)alamin => Cobamide coenzyme. ATP + Cob(I)alamin <=> Triphosphate + Cobamide coenzyme (R01492, EC 2.5.1.17). Catalysed by cob(I)alamin adenosyltransferase: Cabther_B0426, Cabther_B0283.
L-Threonine O-3-phosphate => D-1-Aminopropan-2-ol O-phosphate. L-Threonine O-3-phosphate <=> D-1-Aminopropan-2-ol O-phosphate + CO2 (R06530, EC 4.1.1.81). Catalysed by threonine-phosphate decarboxylase: Cabther_A0848.
Cobinamide => Adenosyl cobinamide. ATP + Cobinamide <=> Triphosphate + Adenosyl cobinamide (R07268, EC 2.5.1.17). Catalysed by cob(I)alamin adenosyltransferase: Cabther_B0426, Cabther_B0283.
Links Bacteriochlorophyllide d and Bacteriochlorophyllide c. Bacteriochlorophyllide d + S-Adenosyl-L-methionine <=> Bacteriochlorophyllide c + S-Adenosyl-L-homocysteine (R09063, EC 2.1.1.333). Catalysed by bacteriochlorophyllide d C-20 methyltransferase: Cabther_B0586.

This pathway is Porphyrin metabolism - Chloracidobacterium thermophilum.
KEGG pathway ctm00860
Class: Metabolism > Metabolism of cofactors and vitamins

Porphyrins are a group of chemical compounds with the backbone ring structure consisting of four linked pyrrole units. Metal complexes of porphyrins, as well as those of corrinoids with the one-carbon shorter ring structure, play important biological roles. They include iron-containing heme, magnesium-containing chlorophyll, nickel-containing coenzyme F430 and cobalt-containing cobamide (such as vitamin B12 coenzyme) as shown in this map.

Modules complete in this genome
Heme biosynthesis, plants and bacteria, glutamate => heme (M00121)
